EMBL GEMs Truepera radiovictrix DSM 17093: Transport, extracellular
Organism: Truepera radiovictrix DSM 17093
39 reactions and 28 genes.
The model file names no subsystems; reactions are grouped by the subsystem or pathway that their identifiers have in BiGG, VMH, KEGG or MetaCyc, so a group may be only a fragment of its pathway.

1. 4 aminobutyrate reversible transport in via proton symport (ABUTt2r)
   4-Aminobutanoate [extracellular space] + H+ [extracellular space] ⇌ 4-Aminobutanoate [cytosol] + H+ [cytosol]

2. Acetaldehyde reversible transport (ACALDt)
   Acetaldehyde [extracellular space] ⇌ Acetaldehyde [cytosol]
   Genes: none (spontaneous)

3. L alanine reversible transport via proton symport (ALAt2r)
   L-Alanine [extracellular space] + H+ [extracellular space] ⇌ L-Alanine [cytosol] + H+ [cytosol]
   Genes: WP_013176796.1

4. Alanine-Sodium symporter (ALAt4)
   L-Alanine [extracellular space] + Sodium [extracellular space] → L-Alanine [cytosol] + Sodium [cytosol]
   Genes: WP_013176796.1

5. L arganine reversible transport via proton symport (ARGt2r)
   L-Arginine [extracellular space] + H+ [extracellular space] → L-Arginine [cytosol] + H+ [cytosol]
   Genes: WP_013178454.1 or (WP_013178454.1 and WP_013178892.1)

6. ARGtiDF (ARGt5r)
   L-Arginine [extracellular space] ⇌ L-Arginine [cytosol]
   Genes: WP_013178892.1

7. Choline transport via proton symport (CHLt2)
   Choline [extracellular space] + H+ [extracellular space] ⇌ Choline [cytosol] + H+ [cytosol]

8. Citrate transport via succinate antiport (CITt7)
   Succinate [cytosol] + Citrate [extracellular space] → Citrate [cytosol] + Succinate [extracellular space]

9. CO2 transporter via diffusion (CO2t)
   CO2 [extracellular space] ⇌ CO2 [cytosol]
   Genes: none (spontaneous)

10. Deoxyadenosine transport in via proton symport (DADNt2)
   Deoxyadenosine [extracellular space] + H+ [extracellular space] → Deoxyadenosine [cytosol] + H+ [cytosol]
   Genes: WP_013177287.1

11. M-diaminopimelic acid ABC transport (DAPabc)
   ATP [cytosol] + H2O [cytosol] + Meso-2,6-Diaminoheptanedioate [extracellular space] → Meso-2,6-Diaminoheptanedioate [cytosol] + ADP [cytosol] + H+ [cytosol] + Phosphate [cytosol]

12. Deoxycytidine transport in via proton symport (DCYTt2)
   Deoxycytidine [extracellular space] + H+ [extracellular space] → Deoxycytidine [cytosol] + H+ [cytosol]
   Genes: WP_013177287.1

13. D lactate transport via proton symport (D_LACt2)
   H+ [extracellular space] + D-Lactate [extracellular space] ⇌ H+ [cytosol] + D-Lactate [cytosol]
   Genes: WP_013177988.1

14. Deoxyribose transport via ABC system (DRIBabc)
   ATP [cytosol] + H2O [cytosol] + Deoxyribose [extracellular space] → ADP [cytosol] + H+ [cytosol] + Phosphate [cytosol] + Deoxyribose [cytosol]

15. Deoxyuridine transport in via proton symport (DURIt2)
   Deoxyuridine [extracellular space] + H+ [extracellular space] → Deoxyuridine [cytosol] + H+ [cytosol]
   Genes: WP_013177287.1

16. Ethanolamine transport via diffusion  extracellular (ETHAt)
   Ethanolamine [extracellular space] ⇌ Ethanolamine [cytosol]

17. D-glucose transport in via proton symport (GLCt2)
   D-Glucose [extracellular space] + H+ [extracellular space] → D-Glucose [cytosol] + H+ [cytosol]
   Genes: WP_013179152.1

18. Glyceraldehyde facilitated diffusion (GLYALDt)
   D-Glyceraldehyde [extracellular space] ⇌ D-Glyceraldehyde [cytosol]
   Genes: WP_013178632.1

19. Glycerol transport via channel (GLYCt)
   Glycerol [cytosol] ⇌ Glycerol [extracellular space]
   Genes: WP_013178632.1 or WP_013179078.1

20. Glycine reversible transport via proton symport (GLYt2r)
   Glycine [extracellular space] + H+ [extracellular space] ⇌ Glycine [cytosol] + H+ [cytosol]
   Genes: WP_013176796.1

21. H2O transport via diffusion (H2Ot)
   H2O [extracellular space] ⇌ H2O [cytosol]
   Genes: WP_013178817.1 or WP_013179078.1 (can also be spontaneous)

22. H2St
   Hydrogen sulfide [extracellular space] ⇌ Hydrogen sulfide [cytosol]
   Genes: none (spontaneous)

23. Potassium reversible transport  via proton symport (Kt2r)
   H+ [extracellular space] + Potassium [extracellular space] → H+ [cytosol] + Potassium [cytosol]
   Genes: WP_013176655.1 or WP_013176761.1 or WP_013178535.1 or (WP_013176761.1 and WP_013176762.1)

24. LYStiDF (LYSt5r)
   L-Lysine [extracellular space] ⇌ L-Lysine [cytosol]
   Genes: WP_013178892.1

25. Maltotetraose transport via ABC system (MALTTTRabc), EC 3.6.3
   ATP [cytosol] + H2O [cytosol] + Maltotetraose [extracellular space] → ADP [cytosol] + H+ [cytosol] + Maltotetraose [cytosol] + Phosphate [cytosol]
   Genes: WP_013177693.1 and WP_013177694.1 and WP_013177695.1

26. Nicotinic acid transport (NACt)
   Nicotinate [extracellular space] → Nicotinate [cytosol]

27. Sodium proton antiporter  HNA is 11 (NAt3_1)
   Sodium [cytosol] + H+ [extracellular space] → H+ [cytosol] + Sodium [extracellular space]
   Genes: WP_013178908.1 or WP_013179017.1 or WP_013179139.1 or WP_013179140.1 or WP_013179141.1 or WP_013179142.1 or WP_013179143.1 or WP_013179144.1 or WP_013179145.1

28. Ammonia reversible transport (NH4t)
   Ammonium [extracellular space] ⇌ Ammonium [cytosol]
   Genes: WP_013178877.1 (can also be spontaneous)

29. NO transport (diffusion) (NOt)
   Nitric oxide [extracellular space] ⇌ Nitric oxide [cytosol]

30. O2 transport  diffusion (O2t)
   O2 [extracellular space] ⇌ O2 [cytosol]
   Genes: none (spontaneous)

31. Ornithine transport via diffusion (ORNt)
   Ornithine [extracellular space] ⇌ Ornithine [cytosol]
   Genes: WP_013178892.1

32. Phosphate reversible transport via symport (PIt2r)
   H+ [extracellular space] + Phosphate [extracellular space] ⇌ H+ [cytosol] + Phosphate [cytosol]
   Genes: WP_013177334.1

33. Pantothenate reversible transport via proton symport (PNTOt2)
   H+ [extracellular space] + (R)-Pantothenate [extracellular space] ⇌ H+ [cytosol] + (R)-Pantothenate [cytosol]

34. Pantothenate sodium symporter (PNTOt4)
   Sodium [extracellular space] + (R)-Pantothenate [extracellular space] ⇌ Sodium [cytosol] + (R)-Pantothenate [cytosol]
   Genes: WP_013179020.1

35. Spermidine transport out via proton antiport (SPMDt3)
   Spermidine [cytosol] + H+ [extracellular space] → H+ [cytosol] + Spermidine [extracellular space]

36. Thiamine transport in via proton symport (THMt2)
   H+ [extracellular space] + Thiamin [extracellular space] → H+ [cytosol] + Thiamin [cytosol]

37. Urea transport via facilitate diffusion (UREAt)
   Urea [extracellular space] ⇌ Urea [cytosol]
   Genes: WP_013178632.1

38. Uridine transport in via proton symport (URIt2)
   H+ [extracellular space] + Uridine [extracellular space] → H+ [cytosol] + Uridine [cytosol]
   Genes: WP_013177287.1

39. Xanthine reversible transport (XANt)
   Xanthine [extracellular space] ⇌ Xanthine [cytosol]